# Protein processing in endoplasmic reticulum - Desulfofarcimen acetoxidans
KEGG pathway dae04141
Organism: Desulfofarcimen acetoxidans (Prokaryotes > Bacteria > Clostridia > Desulfofarcimen)
Genes are placed on KEGG's reference pathway by orthology. The organism may not use every step.
Class: Genetic Information Processing > Folding, sorting and degradation

The endoplasmic reticulum (ER) is a subcellular organelle where proteins are folded with the help of lumenal chaperones. Newly synthesized peptides enter the ER via the sec61 pore and are glycosylated. Correctly folded proteins are packaged into transport vesicles that shuttle them to the Golgi complex. Misfolded proteins are retained within the ER lumen in complex with molecular chaperones. Proteins that are terminally misfolded bind to BiP and are directed toward degradation through the proteasome in a process called ER-associated degradation (ERAD). Accumulation of misfolded proteins in the ER causes ER stress and activates a signaling pathway called the unfolded protein response (UPR). In certain severe situations, however, the protective mechanisms activated by the UPR are not sufficient to restore normal ER function and cells die by apoptosis.

[Genes]
Dtox_3020: AAA family ATPase, CDC48 subfamily [K13525]
Dtox_3021: heat shock protein HSP20 [K13993]
Dtox_3170: Molecular chaperone (small heat shock protein)-like protein [K13993]
Dtox_3173: heat shock protein Hsp20 [K13993]
